Purine metabolism - Chelatococcus daeguensis
KEGG pathway cdq00230
Organism: Chelatococcus daeguensis (Prokaryotes > Bacteria > Alphaproteobacteria > Chelatococcus)
Genes are placed on KEGG's reference pathway by orthology. The organism may not use every step.
Class: Metabolism > Nucleotide metabolism

De novo purine biosynthesis, PRPP + glutamine => IMP (module M00048, complete in this genome):
1. 5-Phospho-alpha-D-ribose 1-diphosphate + L-Glutamine => 5-Phosphoribosylamine. 5-Phosphoribosylamine + Diphosphate + L-Glutamate <=> L-Glutamine + 5-Phospho-alpha-D-ribose 1-diphosphate + H2O (R01072, EC 2.4.2.14). Catalysed by amidophosphoribosyltransferase: BOQ54_07935.
2. 5-Phosphoribosylamine => 5'-Phosphoribosylglycinamide. ATP + 5-Phosphoribosylamine + Glycine <=> ADP + Orthophosphate + 5'-Phosphoribosylglycinamide (R04144, EC 6.3.4.13). Catalysed by phosphoribosylamine---glycine ligase: BOQ54_05515.
3. 5'-Phosphoribosylglycinamide => 5'-Phosphoribosyl-N-formylglycinamide. 10-Formyltetrahydrofolate + 5'-Phosphoribosylglycinamide <=> Tetrahydrofolate + 5'-Phosphoribosyl-N-formylglycinamide (R04325, EC 2.1.2.2). Catalysed by phosphoribosylglycinamide formyltransferase 1: BOQ54_10515.
4. 5'-Phosphoribosyl-N-formylglycinamide => 2-(Formamido)-N1-(5'-phosphoribosyl)acetamidine. ATP + 5'-Phosphoribosyl-N-formylglycinamide + L-Glutamine + H2O <=> ADP + Orthophosphate + 2-(Formamido)-N1-(5'-phosphoribosyl)acetamidine + L-Glutamate (R04463, EC 6.3.5.3). Catalysed by phosphoribosylformylglycinamidine synthase subunit PurS: BOQ54_04380; phosphoribosylformylglycinamidine synthase subunit PurQ / glutaminase: BOQ54_04375; phosphoribosylformylglycinamidine synthase subunit PurL: BOQ54_04365.
5. 2-(Formamido)-N1-(5'-phosphoribosyl)acetamidine => Aminoimidazole ribotide. ATP + 2-(Formamido)-N1-(5'-phosphoribosyl)acetamidine <=> ADP + Orthophosphate + Aminoimidazole ribotide (R04208, EC 6.3.3.1). Catalysed by phosphoribosylformylglycinamidine cyclo-ligase: BOQ54_10510.
6. Aminoimidazole ribotide => 5-Carboxyamino-1-(5-phospho-D-ribosyl)imidazole. ATP + Aminoimidazole ribotide + HCO3- <=> ADP + Orthophosphate + 5-Carboxyamino-1-(5-phospho-D-ribosyl)imidazole (R07404, EC 6.3.4.18). Catalysed by 5-(carboxyamino)imidazole ribonucleotide synthase: BOQ54_13960.
7. 5-Carboxyamino-1-(5-phospho-D-ribosyl)imidazole <=> 1-(5-Phospho-D-ribosyl)-5-amino-4-imidazolecarboxylate (R07405, EC 5.4.99.18). Catalysed by 5-(carboxyamino)imidazole ribonucleotide mutase: BOQ54_13955.
8. 1-(5-Phospho-D-ribosyl)-5-amino-4-imidazolecarboxylate <=> 1-(5'-Phosphoribosyl)-5-amino-4-(N-succinocarboxamide)-imidazole. ATP + 1-(5-Phospho-D-ribosyl)-5-amino-4-imidazolecarboxylate + L-Aspartate <=> ADP + Orthophosphate + 1-(5'-Phosphoribosyl)-5-amino-4-(N-succinocarboxamide)-imidazole (R04591, EC 6.3.2.6). Catalysed by phosphoribosylaminoimidazole-succinocarboxamide synthase: BOQ54_04385.
9. 1-(5'-Phosphoribosyl)-5-amino-4-(N-succinocarboxamide)-imidazole <=> 1-(5'-Phosphoribosyl)-5-amino-4-imidazolecarboxamide. 1-(5'-Phosphoribosyl)-5-amino-4-(N-succinocarboxamide)-imidazole <=> Fumarate + 1-(5'-Phosphoribosyl)-5-amino-4-imidazolecarboxamide (R04559, EC 4.3.2.2). Catalysed by adenylosuccinate lyase: BOQ54_11975.
10. 1-(5'-Phosphoribosyl)-5-amino-4-imidazolecarboxamide => 1-(5'-Phosphoribosyl)-5-formamido-4-imidazolecarboxamide. 10-Formyltetrahydrofolate + 1-(5'-Phosphoribosyl)-5-amino-4-imidazolecarboxamide <=> Tetrahydrofolate + 1-(5'-Phosphoribosyl)-5-formamido-4-imidazolecarboxamide (R04560, EC 2.1.2.3). Catalysed by phosphoribosylaminoimidazolecarboxamide formyltransferase / IMP cyclohydrolase: BOQ54_02105.
11. 1-(5'-Phosphoribosyl)-5-formamido-4-imidazolecarboxamide <=> IMP. IMP + H2O <=> 1-(5'-Phosphoribosyl)-5-formamido-4-imidazolecarboxamide (R01127, EC 3.5.4.10). Catalysed by phosphoribosylaminoimidazolecarboxamide formyltransferase / IMP cyclohydrolase: BOQ54_02105.

Adenine ribonucleotide degradation, AMP => Urate (module M00958, complete in this genome):
1. AMP => IMP. Reaction R00181. No gene is listed for this step.
2. IMP => Inosine. IMP + H2O <=> Inosine + Orthophosphate (R01126, EC 3.1.3.5). Catalysed by 5'/3'-nucleotidase: BOQ54_03580, BOQ54_10360; 5'-nucleotidase / UDP-sugar diphosphatase: BOQ54_14165.
3. From the substrate of step 1: AMP => Adenosine. AMP + H2O <=> Adenosine + Orthophosphate (R00183, EC 3.1.3.5). Catalysed by 5'/3'-nucleotidase: BOQ54_03580, BOQ54_10360; 5'-nucleotidase / UDP-sugar diphosphatase: BOQ54_14165.
4. Adenosine => Inosine. Adenosine + H2O <=> Inosine + Ammonia (R01560, EC 3.5.4.4). Catalysed by purine-nucleoside/S-methyl-5'-thioadenosine phosphorylase / adenosine deaminase: BOQ54_13210.
5. Inosine <=> Hypoxanthine. Inosine + Orthophosphate <=> Hypoxanthine + alpha-D-Ribose 1-phosphate (R01863, EC 2.4.2.1). Catalysed by purine-nucleoside phosphorylase: BOQ54_16465; purine-nucleoside/S-methyl-5'-thioadenosine phosphorylase / adenosine deaminase: BOQ54_13210.
6. Hypoxanthine => Xanthine. Hypoxanthine + NAD+ + H2O <=> Xanthine + NADH + H+ (R01768, EC 1.17.1.4). Catalysed by xanthine dehydrogenase small subunit: BOQ54_06710; xanthine dehydrogenase large subunit: BOQ54_06715.
7. Xanthine => Urate. Xanthine + NAD+ + H2O <=> Urate + NADH + H+ (R02103, EC 1.17.1.4). Catalysed by xanthine dehydrogenase small subunit: BOQ54_06710; xanthine dehydrogenase large subunit: BOQ54_06715.

Guanine ribonucleotide biosynthesis, IMP => GDP,GTP (module M00050, complete in this genome):
1. IMP => Xanthosine 5'-phosphate. IMP + NAD+ + H2O <=> Xanthosine 5'-phosphate + NADH + H+ (R01130, EC 1.1.1.205). Catalysed by IMP dehydrogenase: BOQ54_07770.
2. Xanthosine 5'-phosphate => GMP. ATP + Xanthosine 5'-phosphate + Ammonia <=> AMP + Diphosphate + GMP (R01230, EC 6.3.5.2). Catalysed by GMP synthase (glutamine-hydrolysing): BOQ54_07785, BOQ54_02050, BOQ54_13570. Alternatively: ATP + Xanthosine 5'-phosphate + L-Glutamine + H2O <=> AMP + Diphosphate + GMP + L-Glutamate (R01231, EC 6.3.5.2). Catalysed by GMP synthase (glutamine-hydrolysing): BOQ54_07785, BOQ54_02050, BOQ54_13570.
3. GMP <=> GDP. ATP + GMP <=> ADP + GDP (R00332, EC 2.7.4.8). Catalysed by guanylate kinase: BOQ54_07605.
4. GDP <=> GTP. ATP + GDP <=> ADP + GTP (R00330, EC 2.7.4.6). Catalysed by nucleoside-diphosphate kinase: BOQ54_10530.

Adenine ribonucleotide biosynthesis, IMP => ADP,ATP (module M00049, complete in this genome):
1. IMP => N6-(1,2-Dicarboxyethyl)-AMP. GTP + IMP + L-Aspartate <=> GDP + Orthophosphate + N6-(1,2-Dicarboxyethyl)-AMP (R01135, EC 6.3.4.4). Catalysed by adenylosuccinate synthase: BOQ54_13565.
2. N6-(1,2-Dicarboxyethyl)-AMP => AMP. N6-(1,2-Dicarboxyethyl)-AMP <=> Fumarate + AMP (R01083, EC 4.3.2.2). Catalysed by adenylosuccinate lyase: BOQ54_11975.
3. AMP <=> ADP. ATP + AMP <=> 2 ADP (R00127, EC 2.7.4.3). Catalysed by adenylate kinase: BOQ54_11335.
4. ADP <=> ATP. ATP + NDP <=> ADP + Nucleoside triphosphate (R00331, EC 2.7.4.6). Catalysed by nucleoside-diphosphate kinase: BOQ54_10530.

Guanine ribonucleotide degradation, GMP => Urate (module M00959, complete in this genome):
1. GMP => Guanosine. GMP + H2O <=> Guanosine + Orthophosphate (R01227, EC 3.1.3.5). Catalysed by 5'/3'-nucleotidase: BOQ54_03580, BOQ54_10360; 5'-nucleotidase / UDP-sugar diphosphatase: BOQ54_14165.
2. Guanosine <=> Guanine. Guanosine + Orthophosphate <=> Guanine + alpha-D-Ribose 1-phosphate (R02147, EC 2.4.2.1). Catalysed by purine-nucleoside phosphorylase: BOQ54_16465; purine-nucleoside/S-methyl-5'-thioadenosine phosphorylase / adenosine deaminase: BOQ54_13210.
3. Guanine => Xanthine. Guanine + H2O <=> Xanthine + Ammonia (R01676, EC 3.5.4.3). Catalysed by guanine deaminase: BOQ54_00590.
4. Xanthine => Urate. Reaction R02103 (BOQ54_06710, BOQ54_06715), as in step 7 of module M00958.

Deoxyribonucleotide biosynthesis, ADP/GDP/CDP/UDP => dATP/dGTP/dCTP/dUTP (module M00053, partly present):
1. ADP => dADP. dADP + Thioredoxin disulfide + H2O <=> Thioredoxin + ADP (R02017, EC 1.17.4.1). Catalysed by ribonucleoside-diphosphate reductase alpha chain: BOQ54_09745.
2. dADP <=> dATP. ATP + dADP <=> ADP + dATP (R01137, EC 2.7.4.6). Catalysed by nucleoside-diphosphate kinase: BOQ54_10530.
3. New starting compound: GDP => dGDP. dGDP + Thioredoxin disulfide + H2O <=> GDP + Thioredoxin (R02019, EC 1.17.4.1). Catalysed by ribonucleoside-diphosphate reductase alpha chain: BOQ54_09745.
4. dGDP <=> dGTP. ATP + dGDP <=> ADP + dGTP (R01857, EC 2.7.4.6). Catalysed by nucleoside-diphosphate kinase: BOQ54_10530.
5. New starting compound: CDP => dCDP. dCDP + Thioredoxin disulfide + H2O <=> Thioredoxin + CDP (R02024, EC 1.17.4.1). Catalysed by ribonucleoside-diphosphate reductase alpha chain: BOQ54_09745.
6. dCDP => dCTP. ATP + dCDP <=> ADP + dCTP (R02326, EC 2.7.4.6). Catalysed by nucleoside-diphosphate kinase: BOQ54_10530.
7. New starting compound: UDP => dUDP. dUDP + Thioredoxin disulfide + H2O <=> Thioredoxin + UDP (R02018, EC 1.17.4.1). Catalysed by ribonucleoside-diphosphate reductase alpha chain: BOQ54_09745.
8. dUDP => dUTP. ATP + dUDP <=> ADP + dUTP (R02331, EC 2.7.4.6). Catalysed by nucleoside-diphosphate kinase: BOQ54_10530.

Further reactions:
* 5-Hydroxyisourate => 5-Hydroxy-2-oxo-4-ureido-2,5-dihydro-1H-imidazole-5-carboxylate. 5-Hydroxyisourate + H2O <=> 5-Hydroxy-2-oxo-4-ureido-2,5-dihydro-1H-imidazole-5-carboxylate (R06601, EC 3.5.2.17). Catalysed by 5-hydroxyisourate hydrolase: BOQ54_12270.
* (S)-Allantoin <=> Allantoate. (S)-Allantoin + H2O <=> Allantoate (R02425, EC 3.5.2.5). Catalysed by allantoinase: BOQ54_00105.
* D-Ribose 5-phosphate => 5-Phospho-alpha-D-ribose 1-diphosphate. ATP + D-Ribose 5-phosphate <=> AMP + 5-Phospho-alpha-D-ribose 1-diphosphate (R01049, EC 2.7.6.1). Catalysed by ribose-phosphate pyrophosphokinase: BOQ54_09170, BOQ54_13735.
* 1-(5'-Phosphoribosyl)-5-amino-4-imidazolecarboxamide <=> 5-Amino-4-imidazolecarboxyamide. 1-(5'-Phosphoribosyl)-5-amino-4-imidazolecarboxamide + Diphosphate <=> 5-Amino-4-imidazolecarboxyamide + 5-Phospho-alpha-D-ribose 1-diphosphate (R04378, EC 2.4.2.7). Catalysed by adenine phosphoribosyltransferase: BOQ54_13245.
* AMP => Adenine. AMP + H2O <=> Adenine + D-Ribose 5-phosphate (R00182, EC 3.2.2.4). Catalysed by AMP nucleosidase: BOQ54_12775.
* Adenine => Hypoxanthine. Adenine + H2O <=> Hypoxanthine + Ammonia (R01244, EC 3.5.4.2). Catalysed by adenine deaminase: BOQ54_08440.
* Hypoxanthine => IMP. IMP + Diphosphate <=> Hypoxanthine + 5-Phospho-alpha-D-ribose 1-diphosphate (R01132, EC 2.4.2.8). Catalysed by hypoxanthine phosphoribosyltransferase: BOQ54_02795.
* Adenine <=> Deoxyadenosine. Deoxyadenosine + Orthophosphate <=> Adenine + 2-Deoxy-D-ribose 1-phosphate (R02557, EC 2.4.2.1). Catalysed by purine-nucleoside phosphorylase: BOQ54_16465.
* dAMP <=> dADP. ATP + dAMP <=> ADP + dADP (R01547, EC 2.7.4.3). Catalysed by adenylate kinase: BOQ54_11335.
* dAMP <=> Deoxyadenosine. dAMP + H2O <=> Deoxyadenosine + Orthophosphate (R02088, EC 3.1.3.5, 3.1.3.89). Catalysed by 5'/3'-nucleotidase: BOQ54_03580, BOQ54_10360; 5'-nucleotidase: BOQ54_06110; 5'-nucleotidase / UDP-sugar diphosphatase: BOQ54_14165.
* Deoxyinosine <=> Hypoxanthine. Deoxyinosine + Orthophosphate <=> Hypoxanthine + 2-Deoxy-D-ribose 1-phosphate (R02748, EC 2.4.2.1). Catalysed by purine-nucleoside phosphorylase: BOQ54_16465.
* AMP <=> Adenine. AMP + Diphosphate <=> Adenine + 5-Phospho-alpha-D-ribose 1-diphosphate (R00190, EC 2.4.2.7). Catalysed by adenine phosphoribosyltransferase: BOQ54_13245.
* Adenosine <=> Adenine. Adenosine + Orthophosphate <=> Adenine + alpha-D-Ribose 1-phosphate (R01561, EC 2.4.2.1). Catalysed by purine-nucleoside phosphorylase: BOQ54_16465; purine-nucleoside/S-methyl-5'-thioadenosine phosphorylase / adenosine deaminase: BOQ54_13210.
* Xanthine => Xanthosine 5'-phosphate. Xanthosine 5'-phosphate + Diphosphate <=> Xanthine + 5-Phospho-alpha-D-ribose 1-diphosphate (R02142, EC 2.4.2.22, 2.4.2.8). Catalysed by hypoxanthine phosphoribosyltransferase: BOQ54_02795; xanthine phosphoribosyltransferase: BOQ54_11765.
* Xanthosine 5'-phosphate => Xanthosine. Xanthosine 5'-phosphate + H2O <=> Xanthosine + Orthophosphate (R02719, EC 3.1.3.5). Catalysed by 5'/3'-nucleotidase: BOQ54_03580, BOQ54_10360; 5'-nucleotidase / UDP-sugar diphosphatase: BOQ54_14165.
* Xanthosine <=> Xanthine. Xanthosine + Orthophosphate <=> Xanthine + alpha-D-Ribose 1-phosphate (R02297, EC 2.4.2.1). Catalysed by purine-nucleoside phosphorylase: BOQ54_16465.
* (S)-Allantoin <=> (R)(-)-Allantoin (R03925, EC 5.1.99.3). Catalysed by allantoin racemase: BOQ54_19160.
* Allantoate => (S)-Ureidoglycine. Allantoate + H2O <=> (S)-Ureidoglycine + Ammonia + CO2 (R02423, EC 3.5.3.9). Catalysed by allantoate deiminase: BOQ54_01265.
* (S)-Ureidoglycolate <=> Urea + Glyoxylate. (S)-Ureidoglycolate <=> Glyoxylate + Urea (R00776, EC 4.3.2.3). Catalysed by ureidoglycolate lyase: BOQ54_17690.
* Urea => HCO3- + Ammonia. Urea + 2 H2O <=> HCO3- + 2 Ammonia (R13420, EC 3.5.1.5). Catalysed by urease subunit alpha: BOQ54_15185; urease subunit gamma/beta: BOQ54_15170.
* ATP => AMP. ATP + H2O <=> AMP + Diphosphate (R00087, EC 3.6.1.9). Catalysed by nucleoside triphosphate diphosphatase: BOQ54_09465.
* ATP => 3',5'-Cyclic AMP. ATP <=> 3',5'-Cyclic AMP + Diphosphate (R00089, EC 4.6.1.1). Catalysed by adenylate cyclase: BOQ54_15305, BOQ54_08495, BOQ54_08500, BOQ54_12960, BOQ54_17405, BOQ54_08770, BOQ54_02320, BOQ54_15785.
* Guanine => GMP. GMP + Diphosphate <=> Guanine + 5-Phospho-alpha-D-ribose 1-diphosphate (R01229, EC 2.4.2.22, 2.4.2.8). Catalysed by hypoxanthine phosphoribosyltransferase: BOQ54_02795; xanthine phosphoribosyltransferase: BOQ54_11765.
* dGTP => dGMP. dGTP + H2O <=> dGMP + Diphosphate (R01855, EC 3.6.1.-). Catalysed by XTP/dITP diphosphohydrolase: BOQ54_16775.
* dGMP <=> Deoxyguanosine. dGMP + H2O <=> Deoxyguanosine + Orthophosphate (R01968, EC 3.1.3.5, 3.1.3.89). Catalysed by 5'/3'-nucleotidase: BOQ54_03580, BOQ54_10360; 5'-nucleotidase: BOQ54_06110; 5'-nucleotidase / UDP-sugar diphosphatase: BOQ54_14165.
* dGMP <=> dGDP. ATP + dGMP <=> ADP + dGDP (R02090, EC 2.7.4.8). Catalysed by guanylate kinase: BOQ54_07605.
* N6-Succino-2-amino-2'-deoxyadenylate => dZMP. N6-Succino-2-amino-2'-deoxyadenylate <=> dZMP + Fumarate (R12851, EC 4.3.2.2). Catalysed by adenylosuccinate lyase: BOQ54_11975.
* dZMP => dZDP. dZMP + ATP <=> dZDP + ADP (R12852, EC 2.7.4.8). Catalysed by guanylate kinase: BOQ54_07605.
* dZDP => dZTP. dZDP + ATP <=> dZTP + ADP (R12853, EC 2.7.4.6). Catalysed by nucleoside-diphosphate kinase: BOQ54_10530.
* Deoxyguanosine <=> Guanine. Deoxyguanosine + Orthophosphate <=> Guanine + 2-Deoxy-D-ribose 1-phosphate (R01969, EC 2.4.2.1). Catalysed by purine-nucleoside phosphorylase: BOQ54_16465.
* dGTP => Deoxyguanosine. dGTP + H2O <=> Deoxyguanosine + Triphosphate (R01856, EC 3.1.5.1). Catalysed by dGTPase: BOQ54_10415.
* GTP => GMP. GTP + H2O <=> GMP + Diphosphate (R00426, EC 3.6.1.9). Catalysed by nucleoside triphosphate diphosphatase: BOQ54_09465.
* GTP => Guanosine 3'-diphosphate 5'-triphosphate. ATP + GTP <=> AMP + Guanosine 3'-diphosphate 5'-triphosphate (R00429, EC 2.7.6.5). Catalysed by GTP diphosphokinase / guanosine-3',5'-bis(diphosphate) 3'-diphosphatase: BOQ54_07535.
* Guanosine 3'-diphosphate 5'-triphosphate <=> Guanosine 3',5'-bis(diphosphate). Guanosine 3'-diphosphate 5'-triphosphate + H2O <=> Guanosine 3',5'-bis(diphosphate) + Orthophosphate (R03409, EC 3.6.1.11, 3.6.1.40). Catalysed by exopolyphosphatase / guanosine-5'-triphosphate,3'-diphosphate pyrophosphatase: BOQ54_07745, BOQ54_10485.
* Guanosine 3',5'-bis(diphosphate) <=> GDP. Guanosine 3',5'-bis(diphosphate) + H2O <=> GDP + Diphosphate (R00336, EC 3.1.7.2). Catalysed by GTP diphosphokinase / guanosine-3',5'-bis(diphosphate) 3'-diphosphatase: BOQ54_07535.
* GTP => 3',5'-Cyclic GMP. GTP <=> 3',5'-Cyclic GMP + Diphosphate (R00434, EC 4.6.1.1). Catalysed by adenylate cyclase: BOQ54_15305, BOQ54_08495, BOQ54_08500, BOQ54_12960, BOQ54_17405, BOQ54_08770, BOQ54_02320, BOQ54_15785.
* IDP <=> ITP. ATP + IDP <=> ADP + ITP (R00722, EC 2.7.4.6). Catalysed by nucleoside-diphosphate kinase: BOQ54_10530.
* ITP => IMP. ITP + H2O <=> IMP + Diphosphate (R00720, EC 3.6.1.66). Catalysed by XTP/dITP diphosphohydrolase: BOQ54_16775; nucleoside triphosphate diphosphatase: BOQ54_09465.
* alpha-D-Ribose 1-phosphate <=> D-Ribose 5-phosphate (R01057, EC 5.4.2.2, 5.4.2.7). Catalysed by phosphopentomutase: BOQ54_16080; phosphomannomutase / phosphoglucomutase: BOQ54_16165.
* XTP => Xanthosine 5'-phosphate. XTP + H2O <=> Xanthosine 5'-phosphate + Diphosphate (R02720, EC 3.6.1.66). Catalysed by XTP/dITP diphosphohydrolase: BOQ54_16775.
* dIDP <=> dITP. ATP + dIDP <=> ADP + dITP (R03530, EC 2.7.4.6). Catalysed by nucleoside-diphosphate kinase: BOQ54_10530.
* dITP => 2'-Deoxyinosine 5'-phosphate. dITP + H2O <=> 2'-Deoxyinosine 5'-phosphate + Diphosphate (R03531, EC 3.6.1.66). Catalysed by XTP/dITP diphosphohydrolase: BOQ54_16775.
* 2',3'-Cyclic AMP => 3'-AMP. 2',3'-Cyclic AMP + H2O <=> 3'-AMP (R03537, EC 3.1.4.16). Catalysed by 2',3'-cyclic-nucleotide 2'-phosphodiesterase: BOQ54_13805.
* 3'-AMP => Adenosine. 3'-AMP + H2O <=> Adenosine + Orthophosphate (R01562, EC 3.1.3.6). Catalysed by 5'/3'-nucleotidase: BOQ54_03580, BOQ54_10360.
* 2',3'-Cyclic GMP => Guanosine 3'-phosphate. 2',3'-Cyclic GMP + H2O <=> Guanosine 3'-phosphate (R05135, EC 3.1.4.16). Catalysed by 2',3'-cyclic-nucleotide 2'-phosphodiesterase: BOQ54_13805.
* Guanosine 3'-phosphate => Guanosine. Guanosine 3'-phosphate + H2O <=> Guanosine + Orthophosphate (R02148, EC 3.1.3.6). Catalysed by 5'/3'-nucleotidase: BOQ54_03580, BOQ54_10360.
* Sulfate => Adenylyl sulfate. ATP + Sulfate <=> Diphosphate + Adenylyl sulfate (R00529, EC 2.7.7.4). Catalysed by bifunctional enzyme CysN/CysC: BOQ54_18705, BOQ54_15720; sulfate adenylyltransferase subunit 2: BOQ54_18710, BOQ54_15725.
* Adenylyl sulfate => 3'-Phosphoadenylyl sulfate. ATP + Adenylyl sulfate <=> ADP + 3'-Phosphoadenylyl sulfate (R00509, EC 2.7.1.25). Catalysed by bifunctional enzyme CysN/CysC: BOQ54_18705, BOQ54_15720.

Modules complete in this genome:
* De novo purine biosynthesis, PRPP + glutamine => IMP (M00048)
* Adenine ribonucleotide biosynthesis, IMP => ADP,ATP (M00049)
* Guanine ribonucleotide biosynthesis, IMP => GDP,GTP (M00050)
* PRPP biosynthesis, ribose-5P => PRPP (M00005)
* Guanine ribonucleotide degradation, GMP => Urate (M00959)
* Adenine ribonucleotide degradation, AMP => Urate (M00958)
